One subsystem of EMBL GEMs Nocardia puris NBRC 108233, a genome-scale metabolic model of Nocardia puris NBRC 108233: 20 reactions and 27 genes.
The model file names no subsystems; reactions are grouped by the subsystem or pathway that their identifiers have in BiGG, VMH, KEGG or MetaCyc, so a group may be only a fragment of its pathway.

- L-Aspartate + GTP + IMP → N6-(1,2-Dicarboxyethyl)-AMP + GDP + 2 H+ + Phosphate in the cytosol. Adenylosuccinate synthase (EC 6.3.4.4), encoded by WP_067504036.1 or WP_067513092.1.
- N6-(1,2-Dicarboxyethyl)-AMP ⇌ AMP + Fumarate in the cytosol. Adenylsuccinate lyase (EC 4.3.2.2), encoded by WP_067505200.1.
- (S)-2-[5-Amino-1-(5-phospho-D-ribosyl)imidazole-4-carboxamido]succinate ⇌ 5-Amino-1-(5-Phospho-D-ribosyl)imidazole-4-carboxamide + Fumarate in the cytosol. Adenylosuccinate lyase (EC 4.3.2.2), encoded by WP_067505200.1.
- 10-Formyltetrahydrofolate + 5-Amino-1-(5-Phospho-D-ribosyl)imidazole-4-carboxamide ⇌ 5-Formamido-1-(5-phospho-D-ribosyl)imidazole-4-carboxamide + 5,6,7,8-Tetrahydrofolate in the cytosol. Phosphoribosylaminoimidazolecarboxamide formyltransferase (EC 2.1.2.3), encoded by WP_067510713.1.
- H2O + IMP ⇌ 5-Formamido-1-(5-phospho-D-ribosyl)imidazole-4-carboxamide in the cytosol. IMP cyclohydrolase (EC 3.5.4.10), encoded by WP_067510713.1.
- 10-Formyltetrahydrofolate + N1-(5-Phospho-D-ribosyl)glycinamide ⇌ N2-Formyl-N1-(5-phospho-D-ribosyl)glycinamide + H+ + 5,6,7,8-Tetrahydrofolate in the cytosol. Phosphoribosylglycinamide formyltransferase (EC 2.1.2.2), encoded by WP_067510712.1.
- ATP + N2-Formyl-N1-(5-phospho-D-ribosyl)glycinamide + L-Glutamine + H2O → ADP + 2-(Formamido)-N1-(5-phospho-D-ribosyl)acetamidine + L-Glutamate + H+ + Phosphate in the cytosol. Phosphoribosylformylglycinamidine synthase (EC 6.3.5.3), encoded by WP_067504860.1 and WP_067504878.1.
- ATP + 2-(Formamido)-N1-(5-phospho-D-ribosyl)acetamidine → ADP + 5-amino-1-(5-phospho-D-ribosyl)imidazole + 2 H+ + Phosphate in the cytosol. Phosphoribosylaminoimidazole synthase (EC 6.3.3.1), encoded by WP_067504841.1.
- L-Aspartate + Carbamoyl phosphate → N-Carbamoyl-L-aspartate + H+ + Phosphate in the cytosol. Aspartate carbamoyltransferase (EC 2.1.3.2), encoded by WP_067509632.1.
- (S)-Dihydroorotate + H2O ⇌ N-Carbamoyl-L-aspartate + H+ in the cytosol. Dihydroorotase (EC 3.5.2.3), encoded by WP_067509630.1.
- ATP + L-Glutamine + H2O + UTP → ADP + CTP + L-Glutamate + 2 H+ + Phosphate in the cytosol. CTP synthase (glutamine) (EC 6.3.4.2), encoded by WP_067511500.1.
- (S)-Dihydroorotate + Ubiquinone-8 → Orotate + Ubiquinol-8 in the cytosol. Dihydoorotic acid dehydrogenase (quinone8), encoded by WP_067501374.1.
- Orotidine 5'-phosphate + Diphosphate ⇌ Orotate + 5-Phospho-alpha-D-ribose 1-diphosphate in the cytosol. Orotate phosphoribosyltransferase (EC 2.4.2.10), encoded by WP_067513127.1.
- L-Glutamine + H2O + 5-Phospho-alpha-D-ribose 1-diphosphate → L-Glutamate + Diphosphate + 5-Phospho-beta-D-ribosylamine in the cytosol. Glutamine phosphoribosyldiphosphate amidotransferase (EC 2.4.2.14), encoded by WP_067504844.1 or WP_067514168.1.
- ATP + Glycine + 5-Phospho-beta-D-ribosylamine ⇌ ADP + N1-(5-Phospho-D-ribosyl)glycinamide + H+ + Phosphate in the cytosol. Phosphoribosylglycinamide synthase (EC 6.3.4.13), encoded by WP_067505212.1.
- (S)-Dihydroorotate + Menaquinone 8 → Menaquinol 8 + Orotate in the cytosol. Dihydroorotic acid (menaquinone-8), encoded by WP_067501374.1.
- H2O + IMP + Nicotinamide adenine dinucleotide → H+ + Nicotinamide adenine dinucleotide - reduced + Xanthosine 5'-phosphate in the cytosol. IMP dehydrogenase (EC 1.1.1.205), encoded by WP_067501961.1 or WP_067502700.1 or WP_067505440.1 or (WP_067502263.1 and WP_067512286.1 and WP_067512288.1).
- ATP + L-Glutamine + H2O + Xanthosine 5'-phosphate → AMP + L-Glutamate + GMP + 2 H+ + Diphosphate in the cytosol. GMP synthase (EC 6.3.5.2), encoded by WP_067501304.1 or WP_067512290.1.
- H+ + Orotidine 5'-phosphate → CO2 + UMP in the cytosol. Orotidine-5'-phosphate decarboxylase (EC 4.1.1.23), encoded by WP_067509268.1 or WP_067509622.1.
- 5-amino-1-(5-phospho-D-ribosyl)imidazole-4-carboxylate + L-Aspartate + ATP → (S)-2-[5-Amino-1-(5-phospho-D-ribosyl)imidazole-4-carboxamido]succinate + ADP + H+ + Phosphate in the cytosol. Phosphoribosylaminoimidazolesuccinocarboxamide synthase (EC 6.3.2.6), encoded by WP_067511533.1.

Genes: WP_067505200.1, WP_067504036.1, WP_067513092.1, WP_067510713.1, WP_067509632.1, WP_067511500.1, WP_067501374.1, WP_067509630.1, WP_067510712.1, WP_067504844.1, WP_067514168.1, WP_067501304.1, WP_067512290.1, WP_067501961.1, WP_067502700.1, WP_067505440.1, WP_067502263.1, WP_067512286.1, WP_067512288.1, WP_067509268.1, WP_067509622.1, WP_067513127.1, WP_067505212.1, WP_067504841.1, WP_067511533.1, WP_067504860.1, WP_067504878.1

Subsystem: Purine and Pyrimidine Biosynthesis